Biosynthesis of ansamycins in Plasmodium chabaudi chabaudi
Subsystem of Path2Models BMID000000140893, a genome-scale metabolic model of Plasmodium chabaudi chabaudi. It holds 1 reaction and 1 gene.
The model assigns no subsystems; reactions are grouped by the KEGG pathway of their KEGG reaction, so a group may be only a fragment of its pathway. Arrows are two-way because the pipeline did not curate directions.

1. sedoheptulose-7-phosphate:D-glyceraldehyde-3-phosphate glycolaldehydetransferase (MNXR60191_i), EC 2.2.1.-, 2.2.1.1
   sedoheptulose 7-phosphate(2-) + 1-deoxy-1-imino-D-erythrose 4-phosphate <-> 3-amino-3-deoxy-D-fructose 6-phosphate + D-ribose 5-phosphate  (intracellular)
   Genes: PC000215_04_0